L-lysine biosynthesis via DAP pathway in Flavobacterium dankookense

Class: Amino-acid biosynthesis. Proteins placed by automatic annotation (unreviewed entries).

Sub-pathway: (S)-tetrahydrodipicolinate from L-aspartate
Step 1 of 4: aspartate kinase (EC 2.7.2.4). Genes: BC748_1295 (A0A4R6QDD2)
  L-aspartate + ATP = 4-phospho-L-aspartate + ADP [RHEA:23776]
Step 1 of 4: aspartate kinase (EC 2.7.2.4); homoserine dehydrogenase (EC 1.1.1.3). Genes: BC748_2367 (A0A4R6Q745)
  L-aspartate + ATP = 4-phospho-L-aspartate + ADP [RHEA:23776]
  L-homoserine + NAD(+) = L-aspartate 4-semialdehyde + NADH + H(+) [RHEA:15757]
  L-homoserine + NADP(+) = L-aspartate 4-semialdehyde + NADPH + H(+) [RHEA:15761]
Step 2 of 4: aspartate-semialdehyde dehydrogenase (EC 1.2.1.11). Genes: asd (BC748_1266, A0A4R6QC05)
  L-aspartate 4-semialdehyde + phosphate + NADP(+) = 4-phospho-L-aspartate + NADPH + H(+) [RHEA:24284]
Step 3 of 4: 4-hydroxy-tetrahydrodipicolinate synthase (EC 4.3.3.7). Genes: dapA (BC748_2754, A0A4V3CRN7)
  L-aspartate 4-semialdehyde + pyruvate = (2S,4S)-4-hydroxy-2,3,4,5-tetrahydrodipicolinate + H2O + H(+) [RHEA:34171]
Step 4 of 4: 4-hydroxy-tetrahydrodipicolinate reductase (EC 1.17.1.8). Genes: dapB (BC748_0359, A0A4R6QEJ3)
  (S)-2,3,4,5-tetrahydrodipicolinate + NADP(+) + H2O = (2S,4S)-4-hydroxy-2,3,4,5-tetrahydrodipicolinate + NADPH + H(+) [RHEA:35331]
  (S)-2,3,4,5-tetrahydrodipicolinate + NAD(+) + H2O = (2S,4S)-4-hydroxy-2,3,4,5-tetrahydrodipicolinate + NADH + H(+) [RHEA:35323]

Sub-pathway: DL-2,6-diaminopimelate from LL-2,6-diaminopimelate
Step 1 of 1: diaminopimelate epimerase (EC 5.1.1.7). Genes: dapF (BC748_0128, A0A4R6QGP6)
  (2S,6S)-2,6-diaminopimelate = meso-2,6-diaminopimelate [RHEA:15393]

Sub-pathway: L-lysine from DL-2,6-diaminopimelate
Step 1 of 1: diaminopimelate decarboxylase (EC 4.1.1.20). Genes: lysA (BC748_1399, A0A4R6QAL3)
  meso-2,6-diaminopimelate + H(+) = L-lysine + CO2 [RHEA:15101]
